Organism: Desulfatibacillum aliphaticivorans AK-1, genome GCF_000021905.1 (Thermodesulfobacteriota); 14 of 20 orthologous groups of one pathway present.

- PurF, Glutamine phosphoribosylpyrophosphate amidotransferase (COG0034; EC 2.4.2.14): DALK_RS00085 (WP_012609166.1, 466 aa), DALK_RS17960 (WP_015948227.1, 470 aa)
  5-phospho-beta-D-ribosylamine + L-glutamate + diphosphate = 5-phospho-alpha-D-ribose 1-diphosphate + L-glutamine + H2O
- PurD, Phosphoribosylamine-glycine ligase (COG0151; EC 6.3.4.13): DALK_RS10655 (WP_015946829.1, 589 aa)
  5-phospho-beta-D-ribosylamine + glycine + ATP = N(1)-(5-phospho-beta-D-ribosyl)glycinamide + ADP + phosphate + H(+)
- PurN, Folate-dependent phosphoribosylglycinamide formyltransferase (COG0299; EC 2.1.2.2): DALK_RS10210 (WP_012611094.1, 251 aa)
  N(1)-(5-phospho-beta-D-ribosyl)glycinamide + (6R)-10-formyltetrahydrofolate = N(2)-formyl-N(1)-(5-phospho-beta-D-ribosyl)glycinamide + (6S)-5,6,7,8-tetrahydrofolate + H(+)
- PurL1, Phosphoribosylformylglycinamidine (FGAM) synthase, synthetase domain (COG0046; EC 6.3.5.3): DALK_RS16970 (WP_015948037.1, 998 aa)
  N(2)-formyl-N(1)-(5-phospho-beta-D-ribosyl)glycinamide + L-glutamine + ATP + H2O = 2-formamido-N(1)-(5-O-phospho-beta-D-ribosyl)acetamidine + L-glutamate + ADP + phosphate + H(+)
- PurL2, Phosphoribosylformylglycinamidine (FGAM) synthase, glutamine amidotransferase domain (COG0047; EC 6.3.5.3): DALK_RS16975 (WP_015948038.1, 273 aa)
  N(2)-formyl-N(1)-(5-phospho-beta-D-ribosyl)glycinamide + L-glutamine + ATP + H2O = 2-formamido-N(1)-(5-O-phospho-beta-D-ribosyl)acetamidine + L-glutamate + ADP + phosphate + H(+)
- PurM, Phosphoribosylaminoimidazole (AIR) synthetase (COG0150; EC 6.3.3.1): DALK_RS03700 (WP_012609853.1, 347 aa)
  2-formamido-N(1)-(5-O-phospho-beta-D-ribosyl)acetamidine + ATP = 5-amino-1-(5-phospho-beta-D-ribosyl)imidazole + ADP + phosphate + H(+)
- PurE, Phosphoribosylcarboxyaminoimidazole (NCAIR) mutase (COG0041; EC 5.4.99.18): DALK_RS10655 (WP_015946829.1, 589 aa)
  5-carboxyamino-1-(5-phospho-D-ribosyl)imidazole + H(+) = 5-amino-1-(5-phospho-D-ribosyl)imidazole-4-carboxylate
- PurC, Phosphoribosylaminoimidazole-succinocarboxamide (SAICAR) synthase (COG0152; EC 6.3.2.6): DALK_RS04715 (WP_012610055.1, 299 aa)
  5-amino-1-(5-phospho-D-ribosyl)imidazole-4-carboxylate + L-aspartate + ATP = (2S)-2-[5-amino-1-(5-phospho-beta-D-ribosyl)imidazole-4-carboxamido]succinate + ADP + phosphate + 2 H(+)
- PurB, Adenylosuccinate lyase (COG0015; EC 4.3.2.2): DALK_RS06115 (WP_012610327.1, 431 aa)
  (1) N(6)-(1,2-dicarboxyethyl)-AMP = fumarate + AMP. (2) (2S)-2-[5-amino-1-(5-phospho-beta-D-ribosyl)imidazole-4-carboxamido]succinate = 5-amino-1-(5-phospho-beta-D-ribosyl)imidazole-4-carboxamide + fumarate
- PurH, Phosphoribosylaminoimidazolecarboxamide formyltransferase (AICAR transformylase) (COG0138; EC 2.1.2.3): DALK_RS16875 (WP_015948018.1, 416 aa), DALK_RS26185 (WP_015949804.1, 227 aa)
  (6R)-10-formyltetrahydrofolate + 5-amino-1-(5-phospho-beta-D-ribosyl)imidazole-4-carboxamide = 5-formamido-1-(5-phospho-D-ribosyl)imidazole-4-carboxamide + (6S)-5,6,7,8-tetrahydrofolate
- PurA, Adenylosuccinate synthase (COG0104; EC 6.3.4.4): DALK_RS14625 (WP_015947597.1, 430 aa)
  IMP + L-aspartate + GTP = N(6)-(1,2-dicarboxyethyl)-AMP + GDP + phosphate + 2 H(+)
- GuaB, IMP dehydrogenase/GMP reductase (COG0516; EC 1.1.1.205): DALK_RS04805 (WP_012610073.1, 489 aa)
  IMP + NAD(+) + H2O = XMP + NADH + H(+)
- GuaA1, GMP synthase, glutamine amidotransferase domain (COG0518; EC 6.3.5.2): DALK_RS00615 (WP_012609267.1, 509 aa), DALK_RS23195 (WP_015949230.1, 239 aa)
  XMP + L-glutamine + ATP + H2O = GMP + L-glutamate + AMP + diphosphate + 2 H(+)
- GuaA2, GMP synthase, PP-ATPase domain/subunit (COG0519; EC 6.3.5.2): DALK_RS00615 (WP_012609267.1, 509 aa)
  XMP + L-glutamine + ATP + H2O = GMP + L-glutamate + AMP + diphosphate + 2 H(+)
Not found in this genome: PurT (COG0027), PurU (COG0788), PurS (COG1828), PurK (COG0026), PurP (COG1759), PurO (COG3363)

Pathway or system: Purine biosynthesis.
